Nicotinate and nicotinamide metabolism - Borreliella carolinensis
KEGG pathway bcaz00760
Organism: Borreliella carolinensis (Prokaryotes > Bacteria > Spirochaetota > Borreliella)
Genes are placed on KEGG's reference pathway by orthology. The organism may not use every step.
Class: Metabolism > Metabolism of cofactors and vitamins

Reactions:
* Nicotinate D-ribonucleotide <=> Deamino-NAD+. ATP + Nicotinate D-ribonucleotide <=> Diphosphate + Deamino-NAD+ (R03005, EC 2.7.7.18). Catalysed by nicotinate-nucleotide adenylyltransferase: nadD (QIA18_04245).
* Deamino-NAD+ => NAD+. ATP + Deamino-NAD+ + L-Glutamine + H2O <=> AMP + Diphosphate + NAD+ + L-Glutamate (R00257, EC 6.3.5.1). Catalysed by NAD+ synthase (glutamine-hydrolysing): nadE (QIA18_02900).
* Nicotinate D-ribonucleotide <=> Nicotinate. Nicotinate D-ribonucleotide + Diphosphate + ADP + Orthophosphate <=> Nicotinate + 5-Phospho-alpha-D-ribose 1-diphosphate + ATP + H2O + H+ (R01724, EC 6.3.4.21). Catalysed by nicotinate phosphoribosyltransferase: QIA18_03500.
* Nicotinamide => Nicotinate. Nicotinamide + H2O <=> Nicotinate + Ammonia (R01268, EC 3.5.1.19). Catalysed by nicotinamidase/pyrazinamidase: QIA18_06305.
* Nicotinamide D-ribonucleotide <=> NAD+. ATP + Nicotinamide D-ribonucleotide <=> Diphosphate + NAD+ (R00137, EC 2.7.7.18). Catalysed by nicotinate-nucleotide adenylyltransferase: nadD.
* NAD+ => NADP+. ATP + NAD+ <=> ADP + NADP+ (R00104, EC 2.7.1.23). Catalysed by NAD+ kinase: QIA18_01850.
